Organism: Cereibacter azotoformans. Proteins placed by automatic annotation (unreviewed entries).

Sub-pathway: lipid IV(A) from (3R)-3-hydroxytetradecanoyl-[acyl-carrier-protein] and UDP-N-acetyl-alpha-D-glucosamine
Step 2 of 6: UDP-3-O-acyl-N-acetylglucosamine deacetylase (EC 3.5.1.108). Genes: lpxC (C8J28_10941, A0A2T5K6N1)
  a UDP-3-O-[(3R)-3-hydroxyacyl]-N-acetyl-alpha-D-glucosamine + H2O = a UDP-3-O-[(3R)-3-hydroxyacyl]-alpha-D-glucosamine + acetate [RHEA:67816]
Step 6 of 6: tetraacyldisaccharide 4'-kinase (EC 2.7.1.130). Genes: lpxK (C8J28_1019, A0A2T5KE93)
  a lipid A disaccharide + ATP = a lipid IVA + ADP + H(+) [RHEA:67840]

Pathway: lipid IV(A) biosynthesis (glycolipid biosynthesis) in Cereibacter azotoformans.
